# Citrate cycle (TCA cycle) - Sphingomonas sp. KC8
KEGG pathway spkc00020
Organism: Sphingomonas sp. KC8 (Prokaryotes > Bacteria > Alphaproteobacteria > Sphingomonas)
The steps and any description are KEGG's general ones. This genome's genes are matched to them by orthology.
Class: Metabolism > Carbohydrate metabolism

The citrate cycle (TCA cycle, Krebs cycle) is an important aerobic pathway for the final steps of the oxidation of carbohydrates and fatty acids. The cycle starts with acetyl-CoA, the activated form of acetate, derived from glycolysis and pyruvate oxidation for carbohydrates and from beta oxidation of fatty acids. The two-carbon acetyl group in acetyl-CoA is transferred to the four-carbon compound of oxaloacetate to form the six-carbon compound of citrate. In a series of reactions two carbons in citrate are oxidized to CO2 and the reaction pathway supplies NADH for use in the oxidative phosphorylation and other metabolic processes. The pathway also supplies important precursor metabolites including 2-oxoglutarate. At the end of the cycle the remaining four-carbon part is transformed back to oxaloacetate. According to the genome sequence data, many organisms seem to lack genes for the full cycle, but contain genes for specific segments.

Citrate cycle (TCA cycle, Krebs cycle) (module M00009, complete in this genome)
1) Acetyl-CoA + Oxaloacetate <=> Citrate. Citrate + CoA <=> Acetyl-CoA + H2O + Oxaloacetate (R00351, EC 2.3.3.1). Catalysed by citrate synthase: KC8_04800.
2) Citrate <=> Isocitrate. Citrate <=> cis-Aconitate + H2O (R01325, EC 4.2.1.3). Catalysed by aconitate hydratase A / 2-methylisocitrate dehydratase: KC8_12880. Then: Isocitrate <=> cis-Aconitate + H2O (R01900, EC 4.2.1.3). Catalysed by aconitate hydratase A / 2-methylisocitrate dehydratase: KC8_12880. Alternatively: Citrate <=> Isocitrate (R01324, EC 4.2.1.3). Catalysed by aconitate hydratase A / 2-methylisocitrate dehydratase: KC8_12880.
3) Isocitrate => 2-Oxoglutarate. Isocitrate + NADP+ <=> Oxalosuccinate + NADPH + H+ (R01899, EC 1.1.1.42). Catalysed by isocitrate dehydrogenase: KC8_19895. Then: Oxalosuccinate <=> 2-Oxoglutarate + CO2 (R00268, EC 1.1.1.42). Catalysed by isocitrate dehydrogenase: KC8_19895. Alternatively: Isocitrate + NADP+ <=> 2-Oxoglutarate + CO2 + NADPH + H+ (R00267, EC 1.1.1.42). Catalysed by isocitrate dehydrogenase: KC8_19895.
4) 2-Oxoglutarate + Enzyme N6-(lipoyl)lysine => [Dihydrolipoyllysine-residue succinyltransferase] S-succinyldihydrolipoyllysine. 2-Oxoglutarate + Thiamin diphosphate <=> 3-Carboxy-1-hydroxypropyl-ThPP + CO2 (R00621, EC 1.2.4.2). Catalysed by 2-oxoglutarate dehydrogenase E1 component: KC8_18000. Then: 3-Carboxy-1-hydroxypropyl-ThPP + Enzyme N6-(lipoyl)lysine <=> [Dihydrolipoyllysine-residue succinyltransferase] S-succinyldihydrolipoyllysine + Thiamin diphosphate (R03316, EC 1.2.4.2). Catalysed by 2-oxoglutarate dehydrogenase E1 component: KC8_18000. Alternatively: 2-Oxoglutarate + Enzyme N6-(lipoyl)lysine <=> [Dihydrolipoyllysine-residue succinyltransferase] S-succinyldihydrolipoyllysine + CO2 (R01700, EC 1.2.4.2). Catalysed by 2-oxoglutarate dehydrogenase E1 component: KC8_18000.
5) [Dihydrolipoyllysine-residue succinyltransferase] S-succinyldihydrolipoyllysine <=> Succinyl-CoA + Enzyme N6-(dihydrolipoyl)lysine. Succinyl-CoA + Enzyme N6-(dihydrolipoyl)lysine <=> CoA + [Dihydrolipoyllysine-residue succinyltransferase] S-succinyldihydrolipoyllysine (R02570, EC 2.3.1.61). Catalysed by 2-oxoglutarate dehydrogenase E2 component (dihydrolipoamide succinyltransferase): KC8_18005.
6) Enzyme N6-(dihydrolipoyl)lysine <=> Enzyme N6-(lipoyl)lysine. Enzyme N6-(dihydrolipoyl)lysine + NAD+ <=> Enzyme N6-(lipoyl)lysine + NADH + H+ (R07618, EC 1.8.1.4). Catalysed by dihydrolipoyl dehydrogenase: KC8_15430, KC8_18010.
- Alternative to steps 4-5: 2-Oxoglutarate <=> Succinyl-CoA. 2 Reduced ferredoxin + Succinyl-CoA + CO2 + 2 H+ <=> 2 Oxidized ferredoxin + 2-Oxoglutarate + CoA (R01197, EC 1.2.7.11, 1.2.7.3). Catalysed by 2-oxoglutarate/2-oxoacid ferredoxin oxidoreductase subunit alpha: KC8_04535; 2-oxoglutarate/2-oxoacid ferredoxin oxidoreductase subunit beta: KC8_04530.
7) Succinyl-CoA <=> Succinate. ATP + Succinate + CoA <=> ADP + Orthophosphate + Succinyl-CoA (R00405, EC 6.2.1.5). Catalysed by succinyl-CoA synthetase alpha subunit: KC8_17995; succinyl-CoA synthetase beta subunit: KC8_14340. Alternatively: Succinyl-CoA + Acetate <=> Acetyl-CoA + Succinate (R10343, EC 2.8.3.18). Catalysed by succinyl-CoA:acetate CoA-transferase: KC8_01440.
8) Succinate <=> Fumarate. Quinone + Succinate <=> Hydroquinone + Fumarate (R02164, EC 1.3.5.1). Catalysed by succinate dehydrogenase flavoprotein subunit: KC8_04715; succinate dehydrogenase iron-sulfur subunit: KC8_04720; succinate dehydrogenase cytochrome b subunit: KC8_04705; succinate dehydrogenase membrane anchor subunit: KC8_04710.
9) Fumarate <=> (S)-Malate. (S)-Malate <=> Fumarate + H2O (R01082, EC 4.2.1.2). Catalysed by fumarate hydratase, class I: KC8_08650; fumarate hydratase, class II: KC8_14235.
10) (S)-Malate <=> Oxaloacetate. (S)-Malate + NAD+ <=> Oxaloacetate + NADH + H+ (R00342, EC 1.1.1.37). Catalysed by malate dehydrogenase: KC8_17990.

Pyruvate oxidation, pyruvate => acetyl-CoA (module M00307, complete in this genome)
1) Pyruvate + Thiamin diphosphate => 2-(alpha-Hydroxyethyl)thiamine diphosphate. Pyruvate + Thiamin diphosphate <=> 2-(alpha-Hydroxyethyl)thiamine diphosphate + CO2 (R00014, EC 1.2.4.1). Catalysed by pyruvate dehydrogenase E1 component subunit alpha: KC8_08665; pyruvate dehydrogenase E1 component subunit beta: KC8_08660.
2) 2-(alpha-Hydroxyethyl)thiamine diphosphate + Enzyme N6-(lipoyl)lysine <=> [Dihydrolipoyllysine-residue acetyltransferase] S-acetyldihydrolipoyllysine + Thiamin diphosphate (R03270, EC 1.2.4.1). Catalysed by pyruvate dehydrogenase E1 component subunit alpha: KC8_08665; pyruvate dehydrogenase E1 component subunit beta: KC8_08660.
3) [Dihydrolipoyllysine-residue acetyltransferase] S-acetyldihydrolipoyllysine <=> Acetyl-CoA + Enzyme N6-(dihydrolipoyl)lysine. Acetyl-CoA + Enzyme N6-(dihydrolipoyl)lysine <=> CoA + [Dihydrolipoyllysine-residue acetyltransferase] S-acetyldihydrolipoyllysine (R02569, EC 2.3.1.12). Catalysed by pyruvate dehydrogenase E2 component (dihydrolipoyllysine-residue acetyltransferase): KC8_15420.
- Alternative to steps 1-3: Pyruvate => Acetyl-CoA. Pyruvate + CoA + NAD+ <=> Acetyl-CoA + CO2 + NADH + H+ (R00209, EC 1.2.1.104). Catalysed by pyruvate dehydrogenase E1 component subunit alpha: KC8_08665; pyruvate dehydrogenase E1 component subunit beta: KC8_08660; dihydrolipoyl dehydrogenase: KC8_15430, KC8_18010; pyruvate dehydrogenase E2 component (dihydrolipoyllysine-residue acetyltransferase): KC8_15420. Alternatively: 2 Reduced ferredoxin + Acetyl-CoA + CO2 + 2 H+ <=> 2 Oxidized ferredoxin + Pyruvate + CoA (R01196, EC 1.2.7.11). Catalysed by 2-oxoglutarate/2-oxoacid ferredoxin oxidoreductase subunit alpha: KC8_04535; 2-oxoglutarate/2-oxoacid ferredoxin oxidoreductase subunit beta: KC8_04530.
4) Enzyme N6-(dihydrolipoyl)lysine <=> Enzyme N6-(lipoyl)lysine. Reaction R07618 (KC8_15430, KC8_18010), as in step 6 of module M00009.

Further reactions
- Oxaloacetate => Phosphoenolpyruvate. ATP + Oxaloacetate <=> ADP + Phosphoenolpyruvate + CO2 (R00341, EC 4.1.1.49). Catalysed by phosphoenolpyruvate carboxykinase (ATP): KC8_04970.

Modules complete in this genome
- Citrate cycle, first carbon oxidation, oxaloacetate => 2-oxoglutarate (M00010)
- Citrate cycle, second carbon oxidation, 2-oxoglutarate => oxaloacetate (M00011)
- Gluconeogenesis, oxaloacetate => fructose-6P (M00003)
- Citrate cycle (TCA cycle, Krebs cycle) (M00009)
- Pyruvate oxidation, pyruvate => acetyl-CoA (M00307)
